Organism: Flavobacterium sangjuense. Proteins placed by automatic annotation (unreviewed entries).

Sub-pathway: glycine from L-serine
Step 1 of 1: glycine hydroxymethyltransferase (EC 2.1.2.1). Genes: glyA (GS03_02186, A0A4P7PV76)
  (6R)-5,10-methylene-5,6,7,8-tetrahydrofolate + glycine + H2O = (6S)-5,6,7,8-tetrahydrofolate + L-serine [RHEA:15481]

Pathway: glycine biosynthesis (amino-acid biosynthesis) in Flavobacterium sangjuense.
